Organism: Mediterraneibacter butyricigenes. Proteins placed by automatic annotation (unreviewed entries).

Member: aldose 1-epimerase (EC 5.1.3.3). Genes: galM (KGMB01110_12590, A0A391PAZ9)
  alpha-D-glucose = beta-D-glucose [RHEA:10264]

Pathway: hexose metabolism (carbohydrate metabolism) in Mediterraneibacter butyricigenes.
